One subsystem of EMBL GEMs Nocardia niwae NBRC 108934 DSM 45340, a genome-scale metabolic model of Nocardia niwae NBRC 108934 DSM 45340: 14 reactions and 21 genes.
The model file names no subsystems; reactions are grouped by the subsystem or pathway that their identifiers have in BiGG, VMH, KEGG or MetaCyc, so a group may be only a fragment of its pathway.

1. Oxoglutarate dehydrogenase (dihydrolipoamide S-succinyltransferase), EC 2.3.1.61
   CoA + S Succinyldihydrolipoamide → Succinyl-CoA + Dihydrolipoamide  (cytosol)
   Genes: WP_063020290.1

2. Succinyl-CoA synthetase (ADP-forming), EC 6.2.1.5
   ATP + CoA + Succinate ⇌ ADP + Phosphate + Succinyl-CoA  (cytosol)
   Genes: WP_063021448.1 and WP_063021449.1

3. Fumarate reductase, EC 1.3.99.1
   2-Demethylmenaquinol 8 + Fumarate → 2-Demethylmenaquinone 8 + Succinate  (cytosol)
   Genes: (WP_062971160.1 and WP_063016900.1 and WP_063025313.1 and WP_083863252.1) or (WP_062971160.1 and WP_063016903.1 and WP_063025313.1 and WP_083863252.1) or (WP_062971160.1 and WP_063025311.1 and WP_063025313.1 and WP_083863252.1)

4. Fumarase, EC 4.2.1.2
   Fumarate + H2O ⇌ L-Malate  (cytosol)
   Genes: WP_063018725.1 or WP_063021582.1

5. Malate dehydrogenase, EC 1.1.1.37
   L-Malate + NAD+ ⇌ H+ + NADH + Oxaloacetate  (cytosol)
   Genes: WP_063017597.1

6. Citrate synthase, EC 2.3.3.3
   Acetyl-CoA + H2O + Oxaloacetate → Citrate + CoA + H+  (cytosol)
   Genes: WP_063019757.1 or WP_063023159.1 or WP_083880375.1

7. Aconitase, EC 4.2.1.3
   Citrate ⇌ Isocitrate  (cytosol)
   Genes: WP_063017863.1

8. Isocitrate dehydrogenase (NADP), EC 1.1.1.42
   Isocitrate + NADP+ ⇌ 2-Oxoglutarate + CO2 + NADPH  (cytosol)
   Genes: WP_040864988.1

9. 2 oxoglutarate decarboxylase, EC 4.1.1.71
   2-Oxoglutarate + H+ → CO2 + Succinic semialdehyde  (cytosol)
   Genes: WP_084489166.1

10. Citrate lyase, EC 4.1.3.6
   Citrate → Acetate + Oxaloacetate  (cytosol)
   Genes: WP_063023424.1

11. Malate dehydrogenase (ubiquinone 8 as acceptor)
   L-Malate + Ubiquinone-8 → Oxaloacetate + Ubiquinol-8  (cytosol)
   Genes: WP_063024850.1

12. Malate dehydrogenase (menaquinone 8 as acceptor)
   L-Malate + Menaquinone 8 → Menaquinol 8 + Oxaloacetate  (cytosol)
   Genes: WP_063024850.1

13. Fumarate reductase
   Fumarate + Menaquinol 8 → Menaquinone 8 + Succinate  (cytosol)
   Genes: (WP_062971160.1 and WP_063016900.1 and WP_063025313.1 and WP_083863252.1) or (WP_062971160.1 and WP_063016903.1 and WP_063025313.1 and WP_083863252.1) or (WP_062971160.1 and WP_063025311.1 and WP_063025313.1 and WP_083863252.1)

14. Succinate dehydrogenase, EC 1.3.5.1
   FADH2 + Fumarate → FAD + Succinate  (cytosol)
   Genes: WP_063017672.1 or (WP_062971160.1 and WP_063016900.1 and WP_063025313.1 and WP_083863252.1) or (WP_062971160.1 and WP_063016903.1 and WP_063025313.1 and WP_083863252.1) or (WP_062971160.1 and WP_063025311.1 and WP_063025313.1 and WP_083863252.1)

Genes: WP_063017863.1, WP_063020290.1, WP_063023424.1, WP_063019757.1, WP_063023159.1, WP_083880375.1, WP_062971160.1, WP_063016900.1, WP_063025313.1, WP_083863252.1, WP_063016903.1, WP_063025311.1, WP_063018725.1, WP_063021582.1, WP_040864988.1, WP_063017597.1, WP_063024850.1, WP_084489166.1, WP_063017672.1, WP_063021448.1, WP_063021449.1

Subsystem: Citric Acid Cycle